Secondary metabolism > phenolics > flavonoid biosynthesis > chalcones > chalcone synthase activity > regulatory substrate adaptor of SCF ubiquitin ligase (KFB-CHS)
Oryza alta, MapMan bin assignment (PLAZA 5.0)

Identifier: 9.2.2.2.1.2
Parent bin: Secondary metabolism > phenolics > flavonoid biosynthesis > chalcones > chalcone synthase activity

Genes assigned to this bin (4):
GWHGAZTO018374 GWHGAZTO050631 GWHGAZTO056983 GWHGAZTO069818
